# RNA processing > RNA homeostasis > NMD Nonsense-Mediated Decay > co-effector protein (UPF3)

Organism: Cucumis sativus
Source: MapMan bin assignment (MapMan store resource 536)

Genes assigned to this bin (1):
- csav3_5g040380

Identifier: 16.4.6.5
Parent bin: RNA processing > RNA homeostasis > NMD Nonsense-Mediated Decay
